2796361.3 (emmamglass/ProbioticsAndWomensHealth), a genome-scale metabolic model of Kingella bonacorsii: subsystems with one or two reactions
The model file names no subsystems; reactions are grouped by the subsystem or pathway that their identifiers have in BiGG, VMH, KEGG or MetaCyc, so a group may be only a fragment of its pathway.
Identifiers like gdj:Gdia_1396 are KEGG genes, often of other species, which seem to stand in for this genome's matching genes.

Glycosphingolipid biosynthesis - ganglio series
- GM2 + H2O <=> N-Acetyl-beta-D-galactosamine + GM3 in the cytosol. N-Acetyl-D-galactosaminyl-(N-acetylneuraminyl)-D-galactosyl-D- glucosylceramide N-acetylhexosaminohydrolase (EC 3.2.1.52), encoded by gdj:Gdia_1396 or mrub:DEO27_011505 or koa:H3L93_07785.

Cyanoamino acid metabolism
- alpha-Aminopropiononitrile + 2 H2O + H+ <=> D-Alanine + NH3 in the cytosol. alpha-Aminopropiononitrile aminohydrolase (EC 3.5.5.1), encoded by dar:Daro_3329.
- 4-Amino-4-cyanobutanoic acid + 2 H2O <=> NH3 + D-Glutamate in the cytosol. gamma-Amino-gamma-cyanobutanoate aminohydrolase (EC 3.5.5.1), encoded by dar:Daro_3329.

Styrene degradation
- PACT + NH3 => Benzyl cyanide + 2 H2O + H+ in the cytosol. NIT2 (NITRILASE 2) (EC 3.5.5.1), encoded by dar:Daro_3329.
- Acrylamide + H2O => Acrylate + NH3 in the cytosol. Acrylamidase (EC 3.5.1.4), encoded by vei:Veis_0353 or lagg:B0E33_10030.

D-Alanine metabolism
- L-Alanine <=> D-Alanine in the cytosol. ALAR (EC 5.1.1.1), encoded by koa:H3L93_00690 or koa:H3L93_12570.
- ATP + 2 D-Alanine => ADP + Phosphate + H+ + Ala-Ala in the cytosol. ALAALAr (EC 6.3.2.4), encoded by koa:H3L93_06455 or mem:Memar_0655.

Caprolactam degradation
- N-Cyclohexylformamide + H+ <=> Cyclohexyl isocyanide + H2O in the cytosol. N-cyclohexylformamide hydro-lyase (EC 4.2.1.103), encoded by nal:B005_4799.
- 2-Oxepanone + H2O => 6-Hydroxyhexanoate + H+ in the cytosol. epsilon-Caprolactone lactonohydrolase (EC 3.1.1.-, 3.1.1.17), encoded by lmoi:VV02_08280 or kphy:AOZ06_24390.

superpathway of (Kdo)2-lipid A biosynthesis
- D-Ribulose5-phosphate <=> D-Arabinose5-phosphate in the cytosol. D-Arabinose-5-Phosphate Aldose-Ketose-Isomerase (EC 5.3.1.13), encoded by koa:H3L93_01935.

pyruvate fermentation to acetate and lactate I
- NAD + CoA + Pyruvate <=> NADH + CO2 + Acetyl-CoA in the cytosol. Pyruvate Dehydrogenase (EC 1.2.1.-, 1.2.1.M10, 1.2.4.1), encoded by koa:H3L93_04855 or koa:H3L93_09415 or koa:H3L93_02000 or koa:H3L93_07565 or koa:H3L93_07570.

superpathway of cytosolic glycolysis (plants), pyruvate dehydrogenase and TCA cycle
- NAD + CoA + 2-Oxoglutarate <=> Succinyl-CoA + NADH + CO2 in the cytosol. 2-Oxoglutarate dehydrogenase complex (EC 1.2.1.M9, 1.2.4.2, 1.8.1.4), encoded by koa:H3L93_04855 or koa:H3L93_05360 or koa:H3L93_09415 or koa:H3L93_02000 or koa:H3L93_05355.

Steroid degradation
- 3-HSA + FMNH2 + O2 => FMN + 3,4-Dihydroxy-9,10-secoandrosta-1,3,5(10)-triene-9,17-dione + H2O in the cytosol. 3-Hydroxy-9,10-Secoandrosta-1,3,5(10)-Triene-9,17-Dione,Fmnh2:Oxygen Oxidoreductase (EC 1.14.14.12), encoded by pmad:BAY61_10970.
- 5-Androstene-3,17-dione <=> Androstenedione in the cytosol. 5-androstene-3,17-dione delta5-delta4-isomerase (EC 5.3.3.1), encoded by btei:WS51_10405.

Kdo transfer to lipid IVA III (Chlamydia)
- CMP-KDO + kdo2-lipid iva <=> Kdo3-lipid IVA + CMP + H+ in the cytosol. Cmp-3-Deoxy-D-Manno-Oct-2-Ulosonate:(Kdo)2-Lipid Iva 3-Deoxy-D-Manno-Oct-2-Ulosonate Transferase [(2->8) Glycosidic Bond-Forming] (EC 2.4.99.14), encoded by hor:Hore_18890 or koa:H3L93_11345 or hhl:Halha_2401.

superpathway of seleno-compound metabolism
- Selenide + O-Acetyl-L-serine <=> Selenocysteine + Acetate in the cytosol. O3-Acetyl-L-serine acetate-lyase (adding hydrogen sulfide) (EC 2.5.1.47), encoded by pfla:Pflav_073950 or koa:H3L93_09935 or salo:EF888_15515.

Inositol phosphate metabolism
- Inositol 1-phosphate + H2O => L-Inositol + Phosphate in the cytosol. 1D-myo-Inositol 1-phosphate phosphohydrolase (EC 3.1.3.25), encoded by koa:H3L93_01880 or koa:H3L93_04155.
- Inositol 4-phosphate + H2O => Phosphate + L-Inositol in the cytosol. 1D-myo-Inositol 4-phosphate phosphohydrolase (EC 3.1.3.25), encoded by koa:H3L93_01880 or koa:H3L93_04155.

unsaturated, even numbered fatty acid beta-oxidation
- 3-Hydroxybutanoyl-CoA <=> H2O + Crotonyl-CoA in the cytosol. Atech2 (EC 4.2.1.119, 4.2.1.17, 4.2.1.55), encoded by dex:HWD60_13890.

Sphingolipid metabolism
- Digalactosylceramide + H2O <=> beta D-Galactose + Cerebroside in the cytosol. Digalactosylceramide galactohydrolase (EC 3.2.1.22), encoded by ami:Amir_3796.

enterobacterial common antigen biosynthesis
- UDP-N-acetylglucosamine + Undecaprenylphosphate <=> Undecaprenyl diphospho N-acetyl-glucosamine + UMP in the cytosol. Udp-N-Acetyl-D-Glucosamine:Undecaprenyl-Phosphate N-Acetyl-D-Glucosamine Phosphotransferase (EC 2.7.8.33), encoded by gur:Gura_3046.

Toluene degradation
- 2-Chloro-5-methyl-cis-dienelactone + H2O <=> 2-Chloro-5-methylmaleylacetate + H+ in the cytosol. Dienelactone Hydrolase (EC 3.1.1.45), encoded by xba:C7S18_18470.
- 3-Chloro-2-methylmaleylacetate + H+ => 3-Chloro-2-methyldienelactone + H2O in the cytosol. Dienelactone Hydrolase (EC 3.1.1.45), encoded by xba:C7S18_18470.

Biosynthesis of unsaturated fatty acids
- 3-Oxostearoyl-CoA + NADPH + H+ <=> 3-Hydroxystearoyl-CoA + NADP in the cytosol. rxn07573 (EC 1.1.1.-), encoded by pol:Bpro_3969 or psl:Psta_4362 or koa:H3L93_00985 or tti:THITH_04725 or koa:H3L93_03610.

Ascorbate and aldarate metabolism
- Glucurone + 2 H2O + NAD <=> D-Glucarate + NADH + 3 H+ in the cytosol. D-Glucuronolactone:NAD+ oxidoreductase (EC 1.2.1.3), encoded by koa:H3L93_12910.
- L-Ascorbate 6-phosphate + H2O <=> 3-keto-L-gulonate-6-phosphate in the cytosol. L-ascorbate 6-phosphate lactonase (EC 3.1.1.-), encoded by saci:Sinac_5692.

Biosynthesis of ansamycins
- Aminofructose 6-phosphate + ribose-5-phosphate <=> Iminoerythrose 4-phosphate + Sedoheptulose7-phosphate in the cytosol. 1-deoxy-1-imino-D-erythrose 4-phosphate synthase (EC 2.2.1.1), encoded by koa:H3L93_03855.

Butirosin and neomycin biosynthesis
- NAD + FMNH2 <=> NADH + FMN + H+ in the cytosol. FMNH2:NAD+ oxidoreductase (EC 1.5.1.-, 1.5.1.29, 1.5.1.39), encoded by ag:BAE07058 or lje:BUE77_07795.
- NADPH + FMN + H+ <=> NADP + FMNH2 in the cytosol. FMN reductase (EC 1.5.1.-, 1.5.1.29, 1.5.1.38), encoded by ag:BAE07058 or koa:H3L93_04450.

Aminoacyl-tRNA biosynthesis
- Glu-tRNA(Gln) + H2O + ATP + L-Glutamine <=> Gln-tRNA(Gln) + ADP + Phosphate + L-Glutamate + H+ in the cytosol. Glu-Trna(Gln):L-Glutamine Amido-Ligase(Adp-Forming) (EC 6.3.5.7), encoded by koa:H3L93_03865 or koa:H3L93_03710 or koa:H3L93_03870.
- Asn-tRNA(Asn) + ADP + Phosphate + L-Glutamate + 2 H+ <=> Asp-tRNA(Asn) + H2O + ATP + L-Glutamine in the cytosol. Asp-tRNA(Asn):L-glutamine amido-ligase (ADP-forming) (EC 6.3.5.6), encoded by koa:H3L93_03865 or koa:H3L93_03710 or koa:H3L93_03870.

Biosynthesis of siderophore group nonribosomal peptides
- Isochorismate => SALC + Pyruvate in the cytosol. Isochorismate Pyruvate-Lyase (Salicylate-Forming) (EC 4.2.99.21), encoded by koa:H3L93_10400.
- 2,3-Dihydroxy-2,3-dihydrobenzoate + NAD => 2,3-Dihydroxybenzoate + NADH + H+ in the cytosol. (2S,3S)-2,3-dihydro-2,3-dihydroxybenzoate:NAD+ oxidoreductase (EC 1.3.1.28), encoded by ifl:C1H71_07965.

glycerol degradation V
- Glycerone + Phosphoenolpyruvate => Pyruvate + Glycerone-phosphate in the cytosol. Phosphoenolpyruvate:glycerone phosphotransferase (EC 2.7.1.121), encoded by cum:NI26_08165.

Retinol metabolism
- Retinol + NAD <=> Retinal + NADH + H+ in the cytosol. Retinol Dehydrogenase (EC 1.1.1.1, 1.1.1.105), encoded by koa:H3L93_10465 or lfc:LFE_0427 or reh:H16_B1699.

Taurine and hypotaurine metabolism
- ATP + Acetate <=> ADP + Acetylphosphate in the cytosol. Acetate Kinase (Ec:2.7.2.1) (EC 2.7.2.15), encoded by koa:H3L93_05345 or achr:C2U31_11105.
- Phosphate + Acetyl-CoA <=> CoA + Acetylphosphate in the cytosol. Acetyl-Coa:Phosphate Acetyltransferase (EC 2.3.1.8), encoded by koa:H3L93_01605.

molybdenum cofactor biosynthesis
- Molybdopterin + ATP <=> 5'-O-{[({[(5aR,8R,9aR)-2-amino-4-oxo-6-sulfanyl-7-sulfido-3,5,5a,8,9a,10-hexahydro-4H-pyrano[3,2-g]pteridin-8-yl]methoxy}phosphinato)oxy]phosphinato}adenosine + PPi in the cytosol. ATP:molybdopterin adenylyltransferase (EC 2.7.7.75), encoded by koa:H3L93_08885 or rpne:NCTC8284_03738.
- Molybdate + 5'-O-{[({[(5aR,8R,9aR)-2-amino-4-oxo-6-sulfanyl-7-sulfido-3,5,5a,8,9a,10-hexahydro-4H-pyrano[3,2-g]pteridin-8-yl]methoxy}phosphinato)oxy]phosphinato}adenosine + H+ <=> Mo-molybdopterin + H2O + AMP in the cytosol. Adenylyl-Molybdopterin:Molybdate Molybdate Transferase (Amp-Forming) (EC 2.10.1.1), encoded by boc:BG90_4871 or iva:Isova_2221 or koa:H3L93_08900 or aai:AARI_04680.

cyanate degradation
- H+ + H2CO3 <=> H2O + CO2 in the cytosol. Carbonic acid hydro-lyase (EC 4.2.1.1), encoded by koa:H3L93_09455.

Ether lipid metabolism
- 1-Radyl-2-acyl-sn-glycero-3-phosphocholine + H2O <=> 1-Alkyl-sn-glycero-3-phosphocholine + Carboxylic acid + H+ in the cytosol. Plasmanylcholine 2-acylhydrolase (EC 3.1.1.4), encoded by koa:H3L93_02445.
- Plasmenylethanolamine + H2O <=> 1-Alkenylglycerophosphoethanolamine + Carboxylic acid + H+ in the cytosol. Plasmenylethanolamine 2-acylhydrolase (EC 3.1.1.4), encoded by koa:H3L93_02445.

Carbon fixation pathways in prokaryotes
- NADP + Propionyl-CoA <=> NADPH + H+ + Acrylyl-CoA in the cytosol. Propanoyl-Coa:Nadp+ 2-Oxidoreductase, Nucleus (EC 1.3.1.-, 1.3.1.84), encoded by bsol:FSW04_20500.

Phosphonate and phosphinate metabolism
- Demethylphosphinothricin + Acetyl-CoA <=> N-Adpt + CoA + H+ in the cytosol. acetyl-CoA:demethylphosphinothricin N-acetyltransferase (EC 2.3.1.-, 2.3.1.183), encoded by sct:SCAT_p1305.

Bisphenol degradation
- H2O + 4-Hydroxyphenylacetate <=> Acetate + Quinol in the cytosol. aryl-ester hydrolase (EC 3.1.1.-, 3.1.1.2), no gene assigned.

iron reduction and absorption
- 2 Fe2+ [extracellular] <=> 2 Fe2+ [cytosol]. RXN-9458.ce, no gene assigned.

nitrate reduction I (denitrification)
- Nitrite [extracellular] + Nitrate [extracellular] <=> Nitrite [cytosol] + Nitrate [cytosol]. Trans-Rxn0-239.Cp, no gene assigned.

9-decynoate biosynthesis
- Decanoate + ATP + ACP <=> PPi + AMP + H+ + Decanoyl-ACP in the cytosol. acyl-[acyl-carrier-protein] synthetase  (n-C10:0) (EC 6.2.1.20), no gene assigned.

L-leucine degradation I
- NAD + CoA + 4MOP <=> Isovaleryl-CoA + NADH + CO2 in the cytosol. 4-Methyl-2-Oxopentanoate:Nad+ Oxidoreductase (Coa-Mehtylpropanoylating) (EC 1.2.1.25), no gene assigned.

rubber biosynthesis
- Isopentenyldiphosphate + Farnesyldiphosphate => trans,trans,cis-Geranylgeranyl diphosphate + PPi + H+ in the cytosol. Farnesyl Diphosphate:Isopentenyl Diphosphate Farnesyl Cistransferase (EC 2.5.1.-), no gene assigned.

4-aminophenol degradation
- p-Aminophenol + H2O + H+ <=> NH3 + Quinol in the cytosol. benzene-1,4-diol synthase (EC 3.5.4.-), no gene assigned.

L-methionine biosynthesis IV (archaea)
- 2 Reduced-ferredoxins + 3 H+ + H2S + L-Aspartate4-semialdehyde <=> 2 Oxidized-ferredoxins + H2O + Homocysteine in the cytosol. rxn41427_c (EC 2.8.1.m), no gene assigned.

poly(ribitol phosphate) wall teichoic acid biosynthesis I (B. subtilis)
- Undecaprenyl diphospho N-acetyl-glucosamine + UDP-N-acetyl-D-mannosamine <=> N-Acetyl-beta-D-mannosaminyl-1,4-N-acetyl-D- glucosaminyldiphosphoundecaprenol + UDP in the cytosol. Udp-N-Acetyl-D-Mannosamine:N-Acetyl-Beta-D-Glucosaminyldiphosphoundecaprenol Beta-1,4-N-Acetylmannosaminyltransferase (EC 2.4.1.187), no gene assigned.

archaetidylserine and archaetidylethanolamine biosynthesis
- (2S)-2,3-bis{[(3R,7R,11R)-3,7,11,15-tetramethylhexadecyl]oxy}propyl phosphate + 8 NAD(P)+ <=> 2,3-Bis-O-(geranylgeranyl)glycerol 1-phosphate + 8 H+ + 8 NADH-P-OR-NOP in the cytosol. rxn46348_c (EC 1.3.1.101), no gene assigned.
- 16 Oxidized-ferredoxins + (2S)-2,3-bis{[(3R,7R,11R)-3,7,11,15-tetramethylhexadecyl]oxy}propyl phosphate <=> 16 H+ + 2,3-Bis-O-(geranylgeranyl)glycerol 1-phosphate + 16 Reduced-ferredoxins in the cytosol. rxn45744_c, no gene assigned.

assimilatory sulfate reduction II
- 3 H2O + H2S + 6 Oxidized-ferredoxins <=> 6 H+ + Sulfite + 6 Reduced-ferredoxins in the cytosol. SULFITE-REDUCTASE-FERREDOXIN-RXN (EC 1.8.7.1), no gene assigned.

L-lysine biosynthesis I
- Pyruvate + L-Aspartate4-semialdehyde => Dihydrodipicolinate + 2 H2O + H+ in the cytosol. L-Aspartate-4-Semialdehyde Hydro-Lyase (Adding Pyruvate And Cyclizing) (EC 4.2.1.52), no gene assigned.

oleoresin monoterpene volatiles biosynthesis
- Geranyldiphosphate => PPi + H+ + (-)-beta-Phellandrene in the cytosol. (-)-Beta-Phellandrene Synthase (EC 4.2.3.52), no gene assigned.

mevalonate pathway II (archaea)
- H+ + 5-phosphomevalonate => H2O + CO2 + Isopentenyl phosphate in the cytosol. phosphomevalonate decarboxylase, no gene assigned.

nitrite-dependent anaerobic methane oxidation
- 2 NO <=> O2 + N2 in the cytosol. R09996, no gene assigned.